Serine biosynthesis in Paracidovorax avenae ATCC 19860

Genome GCF_000176855.2 (Betaproteobacteria); 4 of 4 orthologous groups present.

- SerA, Phosphoglycerate dehydrogenase (COG0111; EC 1.1.1.95): ACAV_RS10375 (WP_041829129.1, 335 aa), ACAV_RS10610 (WP_013594573.1, 310 aa), ACAV_RS14685 (WP_013595357.1, 308 aa), ACAV_RS17670 (WP_013595951.1, 409 aa), ACAV_RS21060 (WP_013596606.1, 308 aa)
  (2R)-3-phosphoglycerate + NAD(+) = 3-phosphooxypyruvate + NADH + H(+)
- SerC, Phosphoserine aminotransferase (COG1932; EC 2.6.1.52): ACAV_RS09765 (WP_013594405.1, 369 aa)
  (1) O-phospho-L-serine + 2-oxoglutarate = 3-phosphooxypyruvate + L-glutamate. (2) 4-(phosphooxy)-L-threonine + 2-oxoglutarate = (R)-3-hydroxy-2-oxo-4-phosphooxybutanoate + L-glutamate
- SerB, Phosphoserine phosphatase (COG0560; EC 3.1.3.3): ACAV_RS00420 (WP_013592599.1, 489 aa), ACAV_RS08000 (WP_013594065.1, 237 aa), ACAV_RS15810 (WP_013595581.1, 234 aa)
  (1) O-phospho-L-serine + H2O = L-serine + phosphate. (2) O-phospho-D-serine + H2O = D-serine + phosphate
- GlyA, Glycine/serine hydroxymethyltransferase (COG0112; EC 2.1.2.1): ACAV_RS11385 (WP_013594725.1, 414 aa)
  (6R)-5,10-methylene-5,6,7,8-tetrahydrofolate + glycine + H2O = (6S)-5,6,7,8-tetrahydrofolate + L-serine
